Pathway: beta-Alanine metabolism - Halopseudomonas aestusnigri
KEGG pathway haes00410
Organism: Halopseudomonas aestusnigri (Prokaryotes > Bacteria > other Gammaproteobacteria > Halopseudomonas)
The steps and any description are KEGG's general ones. This genome's genes are matched to them by orthology.
Class: Metabolism > Metabolism of other amino acids

Reactions
  Propenoyl-CoA <=> 3-Hydroxypropionyl-CoA. 3-Hydroxypropionyl-CoA <=> Propenoyl-CoA + H2O (R03045, EC 4.2.1.17). Catalysed by 3-hydroxyacyl-CoA dehydrogenase / enoyl-CoA hydratase / 3-hydroxybutyryl-CoA epimerase: LO767_13400; 3-hydroxyacyl-CoA dehydrogenase / enoyl-CoA hydratase / 3-hydroxybutyryl-CoA epimerase / enoyl-CoA isomerase: fadB (LO767_05210).
  3-Oxopropanoate => Acetyl-CoA. 3-Oxopropanoate + CoA + NAD+ <=> Acetyl-CoA + CO2 + NADH + H+ (R00705, EC 1.2.1.18, 1.2.1.27). Catalysed by malonate-semialdehyde dehydrogenase (acetylating) / methylmalonate-semialdehyde dehydrogenase: LO767_09975.
  3-Oxopropanoate => Acetyl-CoA. 3-Oxopropanoate + CoA + NADP+ <=> Acetyl-CoA + CO2 + NADPH + H+ (R00706, EC 1.2.1.18). Catalysed by malonate-semialdehyde dehydrogenase (acetylating) / methylmalonate-semialdehyde dehydrogenase: LO767_09975.
  3-Oxopropanoate <=> beta-Alanine. L-Alanine + 3-Oxopropanoate <=> Pyruvate + beta-Alanine (R00907, EC 2.6.1.18). Catalysed by beta-alanine--pyruvate transaminase: LO767_09980, LO767_18115.
  beta-Alanine <=> 3-Oxopropanoate. beta-Alanine + 2-Oxoglutarate <=> 3-Oxopropanoate + L-Glutamate (R00908, EC 2.6.1.19). Catalysed by 4-aminobutyrate aminotransferase: LO767_12230.
  beta-Alanine => Pantothenate. ATP + (R)-Pantoate + beta-Alanine <=> AMP + Diphosphate + Pantothenate (R02473, EC 6.3.2.1). Catalysed by pantoate--beta-alanine ligase: panC (LO767_13380).
  3-Aminopropanal => beta-Alanine. 3-Aminopropanal + NAD+ + H2O <=> beta-Alanine + NADH + H+ (R00904, EC 1.2.1.3). Catalysed by aldehyde dehydrogenase (NAD+): LO767_08195.
  4-Aminobutyraldehyde => 4-Aminobutanoate. 4-Aminobutyraldehyde + NAD+ + H2O <=> 4-Aminobutanoate + NADH + H+ (R02549, EC 1.2.1.3). Catalysed by aldehyde dehydrogenase (NAD+): LO767_08195.
